Target: Kpna3
Organism: Rattus norvegicus (translated from human by orthology)
Evidence: text mining, prediction, high-throughput screens or automatic expansion of pathway diagrams; not curated as such by hand
Identifier: Q56R18

Text-mined or predicted regulation:
E2f4 regulates transcription of Kpna3 [HTRIdb, PAZAR, DoRothEA confidence D; PMID 17531812]
Transcription factors without a cited paper, each regulates transcription of Kpna3: A0A8I5ZMQ8, Egr1, Esr1, Ets1, Foxa1, Hnf4a, Mitf, Prdm14, Tfap2c [PAZAR, DoRothEA confidence D]; Myc [RegNetwork, TRED, DoRothEA confidence D]; Nr2f6 [ReMap, DoRothEA confidence D]